L-leucine degradation in Aspergillus sergii

Class: Amino-acid degradation. Proteins placed by automatic annotation (unreviewed entries).

Sub-pathway: (S)-3-hydroxy-3-methylglutaryl-CoA from 3-isovaleryl-CoA
Step 2 of 3: methylcrotonoyl-CoA carboxylase (EC 6.4.1.4). Genes: BDV39DRAFT_213531 (A0A5N6WHX7)
  3-methylbut-2-enoyl-CoA + hydrogencarbonate + ATP = 3-methyl-(2E)-glutaconyl-CoA + ADP + phosphate + H(+) [RHEA:13589]

Not placed at a step:
Member: propionyl-CoA carboxylase (EC 6.4.1.3). Genes: BDV39DRAFT_48085 (A0A5N6X895)
  propanoyl-CoA + hydrogencarbonate + ATP = (S)-methylmalonyl-CoA + ADP + phosphate + H(+) [RHEA:23720]
  butanoyl-CoA + hydrogencarbonate + ATP = (2S)-ethylmalonyl-CoA + ADP + phosphate + H(+) [RHEA:59520]
